Uracil degradation via oxidative pathway in Blastococcus tunisiensis

Class: Pyrimidine metabolism. Proteins placed by automatic annotation (unreviewed entries).

Sub-pathway: malonate and urea from uracil
Step 2 of 3: barbiturase (EC 3.5.2.1). Genes: SAMN05216574_1087 (A0A1I2F7P2)
  barbiturate + H2O = 3-oxo-3-ureidopropanoate [RHEA:18653]
